A KEGG organism pathway
Organism: Caldanaerobacter subterraneus subsp. tengcongensis (Prokaryotes > Bacteria > Clostridia > Caldanaerobacter)
Genes are placed on KEGG's reference pathway by orthology. The organism may not use every step.

Reactions
- L-Tyrosine <=> 3-(4-Hydroxyphenyl)pyruvate. L-Tyrosine + 2-Oxoglutarate <=> 3-(4-Hydroxyphenyl)pyruvate + L-Glutamate (R00734, EC 2.6.1.1, 2.6.1.9). Catalysed by aspartate aminotransferase: AvtA3 (TTE1368), AvtA2 (TTE1206); histidinol-phosphate aminotransferase: HisC2 (TTE2137).
- 3,4-Dihydroxyphenylethyleneglycol <=> 3,4-Dihydroxymandelaldehyde. 3,4-Dihydroxyphenylethyleneglycol + NAD+ <=> 3,4-Dihydroxymandelaldehyde + NADH + H+ (R04880, EC 1.1.1.1). Catalysed by alcohol dehydrogenase: EutG (TTE0696).

The pathway described above: Tyrosine metabolism - Caldanaerobacter subterraneus subsp. tengcongensis
KEGG pathway tte00350
Class: Metabolism > Amino acid metabolism
